Methane metabolism - Streptococcus hillyeri
KEGG pathway shil00680
Organism: Streptococcus hillyeri (Prokaryotes > Bacteria > Bacilli > Streptococcus)
Genes are placed on KEGG's reference pathway by orthology. The organism may not use every step.
Only part of this genome's gene assignments is listed here.
Class: Metabolism > Energy metabolism

Methane is metabolized principally by methanotrophs and methanogens in the global carbon cycle. Methanotrophs consume methane as the only source of carbon, while methanogens produce methane as a metabolic byproduct. Methylotrophs, which are microorganisms that can obtain energy for growth by oxidizing one-carbon compounds, such as methanol and methane, are situated between methanotrophs and methanogens. Methanogens can obtain energy for growth by converting a limited number of substrates to methane under anaerobic conditions. Three types of methanogenic pathways are known: CO2 to methane, methanol to methane, and acetate to methane. Methanogens use 2-mercaptoethanesulfonate (CoM; coenzyme M) as the terminal methyl carrier in methanogenesis and have four enzymes for CoM biosynthesis. Coenzyme B-Coenzyme M heterodisulfide reductase (Hdr), requiring for the final reaction steps of methanogenic pathway, is divided into two types: cytoplasmic HdrABC in most methanogens and membrane-bound HdrED in Methanosarcina species. In methanotrophs and methyltrophs methane is oxidized to form formaldehyde, which is at the diverging point for further oxidation to CO2 for energy source and assimilation for biosynthesis. There are three pathways that convert formaldehyde to C2 or C3 compounds: serine pathway, ribulose monophosphate pathway, and xylulose monophosphate pathway. The first two pathways are found in prokaryotes and the third is found in yeast. As a special case of methylotrophs, various amines can be used as carbon sources in trimethylamine metabolism.

## Reactions
* Glycine => L-Serine. 5,10-Methylenetetrahydrofolate + Glycine + H2O <=> Tetrahydrofolate + L-Serine (R00945, EC 2.1.2.1). Catalysed by glycine hydroxymethyltransferase: glyA (AB6M99_05880).
* D-Fructose 6-phosphate => D-Fructose 1,6-bisphosphate. ATP + D-Fructose 6-phosphate <=> ADP + D-Fructose 1,6-bisphosphate (R00756, EC 2.7.1.11). Catalysed by 6-phosphofructokinase 1: pfkA (AB6M99_02540).
* L-Serine => 5,10-Methylenetetrahydromethanopterin. L-Serine + 5,6,7,8-Tetrahydromethanopterin <=> 5,10-Methylenetetrahydromethanopterin + Glycine + H2O (R09099, EC 2.1.2.1). Catalysed by glycine hydroxymethyltransferase: glyA.
